Organism: Petunia axillaris
Source: MapMan bin assignment (PLAZA 5.0)

Genes assigned to this bin (1):
- Peaxi162Scf00579g00316

MapMan bin: Protein translocation > nucleus > nucleocytoplasmic transport > nuclear pore complex (NPC) > nuclear basket > nucleoporin (NUA)
Identifier: 23.5.1.1.5.2
Parent bin: Protein translocation > nucleus > nucleocytoplasmic transport > nuclear pore complex (NPC) > nuclear basket
